One subsystem of EMBL GEMs Pseudoalteromonas espejiana ATCC 29659, a genome-scale metabolic model of Pseudoalteromonas espejiana ATCC 29659: 3 reactions and 4 genes.
The model file names no subsystems; reactions are grouped by the subsystem or pathway that their identifiers have in BiGG, VMH, KEGG or MetaCyc, so a group may be only a fragment of its pathway.

reaction | equation | compartment | EC | gene rule | PMID
Glycerol-3-phosphate dehydrogenase (FAD) | FAD + Glycerol 3-phosphate => Dihydroxyacetone phosphate + FADH2 | cytosol | 1.1.99.5 | WP_089346400.1 | -
Inositol 2-dehydrogenase | Myo-Inositol + NAD+ => H+ + NADH + 2-Inosose | cytosol | 1.1.1.18 | WP_089346403.1 | -
3-oxoacid CoA-transferase (Succinyl-CoA: acetoacetate) | Acetoacetate + Succinyl-CoA => Acetoacetyl-CoA + Succinate | cytosol | 2.8.3.5 | WP_089347604.1 or WP_089347605.1 or (WP_089347604.1 and WP_089347605.1) | -

Subsystem: Central Metabolism